Terpenoid backbone biosynthesis - Deinococcus proteolyticus
KEGG pathway dpt00900
Organism: Deinococcus proteolyticus (Prokaryotes > Bacteria > Deinococcota > Deinococcus)
Projected from a reference pathway through KEGG orthologs, so not all of it need apply to this organism.
Class: Metabolism > Metabolism of terpenoids and polyketides

C5 isoprenoid biosynthesis, non-mevalonate pathway (module M00096, partly present):
1) D-Glyceraldehyde 3-phosphate + Pyruvate <=> 1-Deoxy-D-xylulose 5-phosphate. Pyruvate + D-Glyceraldehyde 3-phosphate <=> 1-Deoxy-D-xylulose 5-phosphate + CO2 (R05636, EC 2.2.1.7). Catalysed by 1-deoxy-D-xylulose-5-phosphate synthase: Deipr_1194.
2) 1-Deoxy-D-xylulose 5-phosphate => 2-C-Methyl-D-erythritol 4-phosphate. 2-C-Methyl-D-erythritol 4-phosphate + NADP+ <=> 1-Deoxy-D-xylulose 5-phosphate + NADPH + H+ (R05688, EC 1.1.1.267). Catalysed by 1-deoxy-D-xylulose-5-phosphate reductoisomerase: Deipr_0361.
3) 2-C-Methyl-D-erythritol 4-phosphate => 4-(Cytidine 5'-diphospho)-2-C-methyl-D-erythritol. 2-C-Methyl-D-erythritol 4-phosphate + CTP <=> 4-(Cytidine 5'-diphospho)-2-C-methyl-D-erythritol + Diphosphate (R05633, EC 2.7.7.60). Catalysed by 2-C-methyl-D-erythritol 4-phosphate cytidylyltransferase: Deipr_1621.
4) 4-(Cytidine 5'-diphospho)-2-C-methyl-D-erythritol => 2-Phospho-4-(cytidine 5'-diphospho)-2-C-methyl-D-erythritol. 4-(Cytidine 5'-diphospho)-2-C-methyl-D-erythritol + ATP <=> 2-Phospho-4-(cytidine 5'-diphospho)-2-C-methyl-D-erythritol + ADP (R05634, EC 2.7.1.148). Catalysed by 4-diphosphocytidyl-2-C-methyl-D-erythritol kinase: Deipr_1618.
5) 2-Phospho-4-(cytidine 5'-diphospho)-2-C-methyl-D-erythritol => 2-C-Methyl-D-erythritol 2,4-cyclodiphosphate. 2-Phospho-4-(cytidine 5'-diphospho)-2-C-methyl-D-erythritol <=> 2-C-Methyl-D-erythritol 2,4-cyclodiphosphate + CMP (R05637, EC 4.6.1.12). Catalysed by 2-C-methyl-D-erythritol 2,4-cyclodiphosphate synthase: Deipr_1574.
6) 2-C-Methyl-D-erythritol 2,4-cyclodiphosphate => 1-Hydroxy-2-methyl-2-butenyl 4-diphosphate. 2-C-Methyl-D-erythritol 2,4-cyclodiphosphate + 2 Reduced ferredoxin <=> 1-Hydroxy-2-methyl-2-butenyl 4-diphosphate + H2O + 2 Oxidized ferredoxin (R08689, EC 1.17.7.1). Catalysed by (E)-4-hydroxy-3-methylbut-2-enyl-diphosphate synthase: Deipr_1420. Alternatively: 1-Hydroxy-2-methyl-2-butenyl 4-diphosphate + H2O + Oxidized flavodoxin <=> 2-C-Methyl-D-erythritol 2,4-cyclodiphosphate + Reduced flavodoxin (R10859, EC 1.17.7.3). Catalysed by (E)-4-hydroxy-3-methylbut-2-enyl-diphosphate synthase: Deipr_1420.
7) 1-Hydroxy-2-methyl-2-butenyl 4-diphosphate => Isopentenyl diphosphate. 1-Hydroxy-2-methyl-2-butenyl 4-diphosphate + 2 Reduced ferredoxin + 2 H+ <=> Isopentenyl diphosphate + 2 Oxidized ferredoxin + H2O (R05884, EC 1.17.7.4). Catalysed by 4-hydroxy-3-methylbut-2-en-1-yl diphosphate reductase: Deipr_0589.
8) Isopentenyl diphosphate <=> Dimethylallyl diphosphate. Reaction R01123. No gene is listed for this step.

C10-C20 isoprenoid biosynthesis, bacteria (module M00364, partly present):
1) Dimethylallyl diphosphate + Isopentenyl diphosphate => Geranyl diphosphate. Dimethylallyl diphosphate + Isopentenyl diphosphate <=> Diphosphate + Geranyl diphosphate (R01658, EC 2.5.1.1). Catalysed by geranylgeranyl diphosphate synthase, type II: Deipr_1010.
2) Geranyl diphosphate + Isopentenyl diphosphate => trans,trans-Farnesyl diphosphate. Geranyl diphosphate + Isopentenyl diphosphate <=> Diphosphate + trans,trans-Farnesyl diphosphate (R02003, EC 2.5.1.10). Catalysed by geranylgeranyl diphosphate synthase, type II: Deipr_1010.
3) trans,trans-Farnesyl diphosphate + Isopentenyl diphosphate => Geranylgeranyl diphosphate. trans,trans-Farnesyl diphosphate + Isopentenyl diphosphate <=> Diphosphate + Geranylgeranyl diphosphate (R02061, EC 2.5.1.29). Catalysed by geranylgeranyl diphosphate synthase, type II: Deipr_1010.

Further reactions:
Acetyl-CoA <=> Acetoacetyl-CoA. 2 Acetyl-CoA <=> CoA + Acetoacetyl-CoA (R00238, EC 2.3.1.9). Catalysed by acetyl-CoA C-acetyltransferase: Deipr_0671.
trans-Anhydromevalonate 5-phosphate => Isopentenyl phosphate. trans-Anhydromevalonate 5-phosphate <=> Isopentenyl phosphate + CO2 (R12895, EC 4.1.1.126). Catalysed by flavin prenyltransferase: Deipr_1626.
Geranyl diphosphate + Isopentenyl diphosphate => 2-cis,6-trans-Farnesyl diphosphate. Geranyl diphosphate + Isopentenyl diphosphate <=> 2-cis,6-trans-Farnesyl diphosphate + Diphosphate (R08528, EC 2.5.1.68). Catalysed by short-chain Z-isoprenyl diphosphate synthase: Deipr_1889.
1-Hydroxy-2-methyl-2-butenyl 4-diphosphate => Dimethylallyl diphosphate. Dimethylallyl diphosphate + 2 Oxidized ferredoxin + H2O <=> 1-Hydroxy-2-methyl-2-butenyl 4-diphosphate + 2 Reduced ferredoxin + 2 H+ (R08210, EC 1.17.7.4). Catalysed by 4-hydroxy-3-methylbut-2-en-1-yl diphosphate reductase: Deipr_0589.
trans,trans-Farnesyl diphosphate => all-trans-Octaprenyl diphosphate. trans,trans-Farnesyl diphosphate + 5 Isopentenyl diphosphate <=> all-trans-Octaprenyl diphosphate + 5 Diphosphate (R09248, EC 2.5.1.90). Catalysed by octaprenyl-diphosphate synthase: Deipr_0073.
